# Cell cycle organisation > DNA replication > maturation > DNA ligase (LIG1)

Organism: Asparagus officinalis
Source: MapMan bin assignment (PLAZA 5.0)

Genes assigned to this bin (1):
- evm.TU.AsparagusV1_04.2270.V1.1

Identifier: 13.2.4.3
Parent bin: Cell cycle organisation > DNA replication > maturation
